Propanoyl-CoA degradation in Rhizobium favelukesii

Class: Metabolic intermediate metabolism. Proteins placed by automatic annotation (unreviewed entries).

Sub-pathway: succinyl-CoA from propanoyl-CoA
Step 1 of 3: propionyl-CoA carboxylase (EC 6.4.1.3). Genes: pccA (LPU83_2363, W6RCK1)
  propanoyl-CoA + hydrogencarbonate + ATP = (S)-methylmalonyl-CoA + ADP + phosphate + H(+) [RHEA:23720]
